# Vesicle trafficking > endocytic trafficking > Retromer-mediated protein recycling > Retromer complex > component VPS26

Organism: Helianthus annuus
Source: MapMan bin assignment (PLAZA 5.0)

Genes assigned to this bin (2):
- HanXRQChr04g0107111
- HanXRQChr04g0100421

Identifier: 22.4.2.1.3
Parent bin: Vesicle trafficking > endocytic trafficking > Retromer-mediated protein recycling > Retromer complex
